L-phenylalanine biosynthesis in Streptomyces longwoodensis

Class: Amino-acid biosynthesis. Proteins placed by automatic annotation (unreviewed entries).

Sub-pathway: phenylpyruvate from prephenate
Step 1 of 1: prephenate dehydratase (EC 4.2.1.51). Genes: AQJ30_28280 (A0A101QRJ9)
  prephenate + H(+) = 3-phenylpyruvate + CO2 + H2O [RHEA:21648]
